A KEGG organism pathway
Organism: Nostoc sp. CENA543 (Prokaryotes > Bacteria > Cyanobacteriota > Nostoc)
Projected from a reference pathway through KEGG orthologs, so not all of it need apply to this organism.

[Interactions and regulation (reference wiring, genes placed by orthology)]
- nifS group (nifS, CLI64_00105 [iscS], CLI64_02500 [iscS], CLI64_03900 [iscS]) activates CLI64_17875 [TST] group (CLI64_17875 [TST], CLI64_18810 [TST], CLI64_14355 [TST], CLI64_15510 [TST]).
- CLI64_05480 [moaD]/CLI64_05515 [moaD] binds CLI64_24480 [moeB]/CLI64_00520 [moeB]/CLI64_25975 [moeZR].
- CLI64_05480 [moaD]/CLI64_05515 [moaD] activates CLI64_14095 [MOCS2B].
- nifS group activates CLI64_24480 [moeB]/CLI64_00520 [moeB]/CLI64_25975 [moeZR].

[Genes]
- CLI64_00105: IscS subfamily cysteine desulfurase [K04487; EC 2.8.1.7]
- CLI64_02500: cysteine desulfurase [K04487; EC 2.8.1.7]
- nifS (CLI64_00300): cysteine desulfurase NifS [K04487; EC 2.8.1.7]
- CLI64_03900: aminotransferase [K04487; EC 2.8.1.7]
- CLI64_17875: sulfurtransferase [K01011; EC 2.8.1.1, 2.8.1.2]
- CLI64_18810: sulfurtransferase [K01011; EC 2.8.1.1, 2.8.1.2]
- CLI64_14355: sulfurtransferase [K01011; EC 2.8.1.1, 2.8.1.2]
- CLI64_15510: sulfurtransferase [K01011; EC 2.8.1.1, 2.8.1.2]
- CLI64_07685: tRNA 2-thiouridine(34) synthase MnmA [K00566; EC 2.8.1.13]
- CLI64_14095: molybdopterin synthase [K03635; EC 2.8.1.12]
- moaA (CLI64_02635): GTP 3',8-cyclase MoaA [K03639; EC 4.1.99.22]
- CLI64_05480: molybdopterin synthase sulfur carrier subunit [K03636]
- CLI64_05515: molybdopterin synthase sulfur carrier subunit [K03636]
- CLI64_24480: bacteriocin biosynthesis cyclodehydratase [K21029; EC 2.7.7.80]
- CLI64_00520: protein hesA [K21029; EC 2.7.7.80]
- CLI64_25975: molybdenum cofactor biosynthesis protein MoeB [K21147; EC 2.7.7.80, 2.7.7.-, 2.8.1.11, 2.8.1.-]
- moaC (CLI64_19130): cyclic pyranopterin monophosphate synthase MoaC [K03637; EC 4.6.1.17]
- CLI64_18335: molybdenum cofactor biosynthesis protein [K03638; EC 2.7.7.75]
- thiS (CLI64_03850): thiamine biosynthesis protein ThiS [K03154]

Name of this pathway: Sulfur relay system - Nostoc sp. CENA543
KEGG pathway noe04122
Class: Genetic Information Processing > Folding, sorting and degradation

Ubiquitin and ubiquitin-like proteins (Ubls) are signalling messengers that control many cellular functions, such as cell proliferation, apoptosis, and DNA repair. It is suggested that Ub-protein modification evolved from prokaryotic sulfurtransfer systems. Molybdenum cofactor (Moco) and thiamin are sulfur-containing cofactors whose biosynthesis includes a key sulfur transfer step that uses unique sulfur carrier proteins, MoaD and ThiS. Ubiquitin, MoaD, and ThiS are all structurally related proteins whose C-termini are activated through adenylation by homologous E1-like enzymes. s2T biosynthesis may share similar chemistry with Moco and thiamin synthesis. In Saccharomyces cerevisiae, Urm1 and Uba4 function as part of a ubl protein conjugation system, though they have sequence homology to bacterial sulfur-transfer enzymes and the ability to function in sulfur transfer.
